Pathway: Riboflavin metabolism - Pseudomonas abietaniphila
KEGG pathway pabn00740
Organism: Pseudomonas abietaniphila (Prokaryotes > Bacteria > other Gammaproteobacteria > Pseudomonas)
Genes are placed on KEGG's reference pathway by orthology. The organism may not use every step.
Only part of this genome's gene assignments is listed here.
Class: Metabolism > Metabolism of cofactors and vitamins

## Reactions
* GTP => 2,5-Diamino-6-(5-phospho-D-ribosylamino)pyrimidin-4(3H)-one. GTP + 4 H2O <=> Formate + 2,5-Diamino-6-(5-phospho-D-ribosylamino)pyrimidin-4(3H)-one + 2 Orthophosphate (R00425, EC 3.5.4.25). Catalysed by GTP cyclohydrolase II: ribA (ABDX87_10950); 3,4-dihydroxy 2-butanone 4-phosphate synthase / GTP cyclohydrolase II: ribBA (ABDX87_10980).
* D-Ribulose 5-phosphate => L-3,4-Dihydroxybutan-2-one 4-phosphate. D-Ribulose 5-phosphate <=> L-3,4-Dihydroxybutan-2-one 4-phosphate + Formate (R07281, EC 4.1.99.12). Catalysed by 3,4-dihydroxy 2-butanone 4-phosphate synthase / GTP cyclohydrolase II: ribBA.
* Reduced FMN => Dimethylbenzimidazole. Reduced FMN + Oxygen <=> Dimethylbenzimidazole + D-Erythrose 4-phosphate + H2O (R09083, EC 1.13.11.79). Catalysed by 5,6-dimethylbenzimidazole synthase: bluB (ABDX87_06495).
* Dimethylallyl phosphate + Reduced FMN => Prenylated FMNH2. Dimethylallyl phosphate + Reduced FMN <=> Prenylated FMNH2 + Orthophosphate (R11225, EC 2.5.1.129). Catalysed by flavin prenyltransferase: ubiX (ABDX87_10790).
